Organism: Oryza sativa Japonica Group

Receptors in cell-cell communication lists:
1. Os10g0521000 (Probable trehalase): listed by PlantPhoneDB; from orthologs

Ligand: AMY1.1
Protein name: Alpha-amylase